Organism: Heliophilum fasciatum. Proteins placed by automatic annotation (unreviewed entries).

Sub-pathway: chorismate from D-erythrose 4-phosphate and phosphoenolpyruvate
Step 2 of 7: 3-dehydroquinate synthase (EC 4.2.3.4). Genes: aroB (EDD73_10540, A0A4R2S7D2)
  7-phospho-2-dehydro-3-deoxy-D-arabino-heptonate = 3-dehydroquinate + phosphate [RHEA:21968]
Step 3 of 7: 3-dehydroquinate dehydratase (EC 4.2.1.10). Genes: aroQ (EDD73_10550, A0A4R2S7E1)
  3-dehydroquinate = 3-dehydroshikimate + H2O [RHEA:21096]
Step 4 of 7: shikimate dehydrogenase (NADP(+)) (EC 1.1.1.25). Genes: aroE (EDD73_10537, A0A4R2RSA7)
  shikimate + NADP(+) = 3-dehydroshikimate + NADPH + H(+) [RHEA:17737]
Step 5 of 7: shikimate kinase (EC 2.7.1.71). Genes: aroK (EDD73_10539, A0A4R2RUS5)
  shikimate + ATP = 3-phosphoshikimate + ADP + H(+) [RHEA:13121]
Step 6 of 7: 3-phosphoshikimate 1-carboxyvinyltransferase (EC 2.5.1.19). Genes: aroA (EDD73_11568, A0A4R2RJ25)
  3-phosphoshikimate + phosphoenolpyruvate = 5-O-(1-carboxyvinyl)-3-phosphoshikimate + phosphate [RHEA:21256]
Step 7 of 7: chorismate synthase (EC 4.2.3.5). Genes: aroC (EDD73_10538, A0A4R2RUR5)
  5-O-(1-carboxyvinyl)-3-phosphoshikimate = chorismate + phosphate [RHEA:21020]

Pathway: chorismate biosynthesis (metabolic intermediate biosynthesis) in Heliophilum fasciatum.
